Organism: Vibrio xiamenensis. Proteins placed by automatic annotation (unreviewed entries).

Sub-pathway: 3-deoxy-D-manno-octulosonate from D-ribulose 5-phosphate
Step 2 of 3: 3-deoxy-8-phosphooctulonate synthase (EC 2.5.1.55). Genes: kdsA (SAMN04488136_11813, A0A1G8CZ81)
  D-arabinose 5-phosphate + phosphoenolpyruvate + H2O = 3-deoxy-alpha-D-manno-2-octulosonate-8-phosphate + phosphate [RHEA:14053]

Pathway: 3-deoxy-D-manno-octulosonate biosynthesis (carbohydrate biosynthesis) in Vibrio xiamenensis.
